Organism: Spongiibacter nanhainus. Proteins placed by automatic annotation (unreviewed entries).

Sub-pathway: ppGpp from GDP
Step 1 of 1: guanosine-3',5'-bis(diphosphate) 3'-diphosphatase (EC 3.1.7.2). Genes: spoT (I6N98_18035, A0A7T4R0K5)
  guanosine 3',5'-bis(diphosphate) + H2O = GDP + diphosphate + H(+) [RHEA:14253]

Pathway: ppGpp biosynthesis (purine metabolism) in Spongiibacter nanhainus.
